A KEGG organism pathway
Organism: Kluyveromyces marxianus (Eukaryotes > Fungi > Ascomycetes > Saccharomycetes)
The steps and any description are KEGG's general ones. This genome's genes are matched to them by orthology.

## Reaction sequence 1 (genes listed for only part of it)
1. 5-Phospho-alpha-D-ribose 1-diphosphate + L-Glutamine => 5-Phosphoribosylamine. 5-Phosphoribosylamine + Diphosphate + L-Glutamate <=> L-Glutamine + 5-Phospho-alpha-D-ribose 1-diphosphate + H2O (R01072, EC 2.4.2.14). Catalysed by amidophosphoribosyltransferase: ADE4 (KLMA_10505).
2. 5-Phosphoribosylamine => 5'-Phosphoribosylglycinamide. ATP + 5-Phosphoribosylamine + Glycine <=> ADP + Orthophosphate + 5'-Phosphoribosylglycinamide (R04144, EC 6.3.4.13). Catalysed by phosphoribosylamine--glycine ligase / phosphoribosylformylglycinamidine cyclo-ligase: ADE5 (KLMA_30697).
3. 5'-Phosphoribosylglycinamide => 5'-Phosphoribosyl-N-formylglycinamide. 10-Formyltetrahydrofolate + 5'-Phosphoribosylglycinamide <=> Tetrahydrofolate + 5'-Phosphoribosyl-N-formylglycinamide (R04325, EC 2.1.2.2). Catalysed by phosphoribosylglycinamide formyltransferase: ADE8 (KLMA_30650).
4. 5'-Phosphoribosyl-N-formylglycinamide => 2-(Formamido)-N1-(5'-phosphoribosyl)acetamidine. ATP + 5'-Phosphoribosyl-N-formylglycinamide + L-Glutamine + H2O <=> ADP + Orthophosphate + 2-(Formamido)-N1-(5'-phosphoribosyl)acetamidine + L-Glutamate (R04463, EC 6.3.5.3). Catalysed by phosphoribosylformylglycinamidine synthase: ADE6 (KLMA_50283).
5. 2-(Formamido)-N1-(5'-phosphoribosyl)acetamidine => Aminoimidazole ribotide. ATP + 2-(Formamido)-N1-(5'-phosphoribosyl)acetamidine <=> ADP + Orthophosphate + Aminoimidazole ribotide (R04208, EC 6.3.3.1). Catalysed by phosphoribosylamine--glycine ligase / phosphoribosylformylglycinamidine cyclo-ligase: ADE5.
6. Aminoimidazole ribotide => 5-Carboxyamino-1-(5-phospho-D-ribosyl)imidazole. Reaction R07404. No gene is listed for this step.
7. 5-Carboxyamino-1-(5-phospho-D-ribosyl)imidazole <=> 1-(5-Phospho-D-ribosyl)-5-amino-4-imidazolecarboxylate. Reaction R07405. No gene is listed for this step.
Alternative to steps 6-7: Aminoimidazole ribotide <=> 1-(5-Phospho-D-ribosyl)-5-amino-4-imidazolecarboxylate. 1-(5-Phospho-D-ribosyl)-5-amino-4-imidazolecarboxylate <=> Aminoimidazole ribotide + CO2 (R04209, EC 4.1.1.21). Catalysed by phosphoribosylaminoimidazole carboxylase: ADE2 (KLMA_20598).
8. 1-(5-Phospho-D-ribosyl)-5-amino-4-imidazolecarboxylate <=> 1-(5'-Phosphoribosyl)-5-amino-4-(N-succinocarboxamide)-imidazole. ATP + 1-(5-Phospho-D-ribosyl)-5-amino-4-imidazolecarboxylate + L-Aspartate <=> ADP + Orthophosphate + 1-(5'-Phosphoribosyl)-5-amino-4-(N-succinocarboxamide)-imidazole (R04591, EC 6.3.2.6). Catalysed by phosphoribosylaminoimidazole-succinocarboxamide synthase: ADE1 (KLMA_10189).
9. 1-(5'-Phosphoribosyl)-5-amino-4-(N-succinocarboxamide)-imidazole <=> 1-(5'-Phosphoribosyl)-5-amino-4-imidazolecarboxamide. 1-(5'-Phosphoribosyl)-5-amino-4-(N-succinocarboxamide)-imidazole <=> Fumarate + 1-(5'-Phosphoribosyl)-5-amino-4-imidazolecarboxamide (R04559, EC 4.3.2.2). Catalysed by adenylosuccinate lyase: ADE13 (KLMA_30075).
10. 1-(5'-Phosphoribosyl)-5-amino-4-imidazolecarboxamide => 1-(5'-Phosphoribosyl)-5-formamido-4-imidazolecarboxamide. 10-Formyltetrahydrofolate + 1-(5'-Phosphoribosyl)-5-amino-4-imidazolecarboxamide <=> Tetrahydrofolate + 1-(5'-Phosphoribosyl)-5-formamido-4-imidazolecarboxamide (R04560, EC 2.1.2.3). Catalysed by phosphoribosylaminoimidazolecarboxamide formyltransferase / IMP cyclohydrolase: ADE17 (KLMA_40081).
11. 1-(5'-Phosphoribosyl)-5-formamido-4-imidazolecarboxamide <=> IMP. IMP + H2O <=> 1-(5'-Phosphoribosyl)-5-formamido-4-imidazolecarboxamide (R01127, EC 3.5.4.10). Catalysed by phosphoribosylaminoimidazolecarboxamide formyltransferase / IMP cyclohydrolase: ADE17.

## Reaction sequence 2
1. IMP => N6-(1,2-Dicarboxyethyl)-AMP. GTP + IMP + L-Aspartate <=> GDP + Orthophosphate + N6-(1,2-Dicarboxyethyl)-AMP (R01135, EC 6.3.4.4). Catalysed by adenylosuccinate synthase: KLMA_50610.
2. N6-(1,2-Dicarboxyethyl)-AMP => AMP. N6-(1,2-Dicarboxyethyl)-AMP <=> Fumarate + AMP (R01083, EC 4.3.2.2). Catalysed by adenylosuccinate lyase: ADE13.
3. AMP <=> ADP. ATP + AMP <=> 2 ADP (R00127, EC 2.7.4.3). Catalysed by adenylate kinase: ADK1 (KLMA_20165); adenylate kinase: FAP7 (KLMA_50317). Alternatively: Nucleoside triphosphate + AMP <=> NDP + ADP (R00333, EC 2.7.4.10). Catalysed by nucleoside-triphosphate--adenylate kinase: ADK2 (KLMA_30292).
4. ADP <=> ATP. ATP + NDP <=> ADP + Nucleoside triphosphate (R00331, EC 2.7.4.6). Catalysed by nucleoside-diphosphate kinase: NDK1 (KLMA_10663).

## Reaction sequence 3
1. IMP => Xanthosine 5'-phosphate. IMP + NAD+ + H2O <=> Xanthosine 5'-phosphate + NADH + H+ (R01130, EC 1.1.1.205). Catalysed by IMP dehydrogenase: IMD4 (KLMA_50183).
2. Xanthosine 5'-phosphate => GMP. ATP + Xanthosine 5'-phosphate + Ammonia <=> AMP + Diphosphate + GMP (R01230, EC 6.3.5.2). Catalysed by GMP synthase (glutamine-hydrolysing): GUA1 (KLMA_10317). Alternatively: ATP + Xanthosine 5'-phosphate + L-Glutamine + H2O <=> AMP + Diphosphate + GMP + L-Glutamate (R01231, EC 6.3.5.2). Catalysed by GMP synthase (glutamine-hydrolysing): GUA1.
3. GMP <=> GDP. ATP + GMP <=> ADP + GDP (R00332, EC 2.7.4.8). Catalysed by guanylate kinase: GUK1 (KLMA_40571).
4. GDP <=> GTP. ATP + GDP <=> ADP + GTP (R00330, EC 2.7.4.6). Catalysed by nucleoside-diphosphate kinase: NDK1.

## Reaction sequence 4
1. ADP => dADP. dADP + Thioredoxin disulfide + H2O <=> Thioredoxin + ADP (R02017, EC 1.17.4.1). Catalysed by ribonucleoside-diphosphate reductase subunit M1: RNR1 (KLMA_50048), RNR1 (KLMA_70170); ribonucleoside-diphosphate reductase subunit M2: RNR2 (KLMA_30199).
2. dADP <=> dATP. ATP + dADP <=> ADP + dATP (R01137, EC 2.7.4.6). Catalysed by nucleoside-diphosphate kinase: NDK1.
3. New starting compound: GDP => dGDP. dGDP + Thioredoxin disulfide + H2O <=> GDP + Thioredoxin (R02019, EC 1.17.4.1). Catalysed by ribonucleoside-diphosphate reductase subunit M1: RNR1; ribonucleoside-diphosphate reductase subunit M2: RNR2.
4. dGDP <=> dGTP. ATP + dGDP <=> ADP + dGTP (R01857, EC 2.7.4.6). Catalysed by nucleoside-diphosphate kinase: NDK1.
5. New starting compound: CDP => dCDP. dCDP + Thioredoxin disulfide + H2O <=> Thioredoxin + CDP (R02024, EC 1.17.4.1). Catalysed by ribonucleoside-diphosphate reductase subunit M1: RNR1; ribonucleoside-diphosphate reductase subunit M2: RNR2.
6. dCDP => dCTP. ATP + dCDP <=> ADP + dCTP (R02326, EC 2.7.4.6). Catalysed by nucleoside-diphosphate kinase: NDK1.
7. New starting compound: UDP => dUDP. dUDP + Thioredoxin disulfide + H2O <=> Thioredoxin + UDP (R02018, EC 1.17.4.1). Catalysed by ribonucleoside-diphosphate reductase subunit M1: RNR1; ribonucleoside-diphosphate reductase subunit M2: RNR2.
8. dUDP => dUTP. ATP + dUDP <=> ADP + dUTP (R02331, EC 2.7.4.6). Catalysed by nucleoside-diphosphate kinase: NDK1.

## Reaction sequence 5 (genes listed for only part of it)
1. Xanthine => Urate. Reaction R02103 or R02107. No gene is listed for this step.
2. Urate => 5-Hydroxyisourate. Urate + Oxygen + H2O <=> 5-Hydroxyisourate + Hydrogen peroxide (R02106, EC 1.7.3.3). Catalysed by urate oxidase: KLMA_20057.
3. 5-Hydroxyisourate => 5-Hydroxy-2-oxo-4-ureido-2,5-dihydro-1H-imidazole-5-carboxylate. 5-Hydroxyisourate + H2O <=> 5-Hydroxy-2-oxo-4-ureido-2,5-dihydro-1H-imidazole-5-carboxylate (R06601, EC 3.5.2.17). Catalysed by 5-hydroxyisourate hydrolase: KLMA_60206.
4. 5-Hydroxy-2-oxo-4-ureido-2,5-dihydro-1H-imidazole-5-carboxylate => (S)-Allantoin. Reaction R06604. No gene is listed for this step.
5. (S)-Allantoin <=> Allantoate. (S)-Allantoin + H2O <=> Allantoate (R02425, EC 3.5.2.5). Catalysed by allantoinase: DAL1 (KLMA_10192).
6. Allantoate <=> Urea. Allantoate + H2O <=> (S)-Ureidoglycolate + Urea (R02422, EC 3.5.3.4). Catalysed by allantoicase: DAL2 (KLMA_40512).

## Reaction sequence 6 (genes listed for only part of it)
1. GMP => Guanosine. Reaction R01227. No gene is listed for this step.
2. Guanosine <=> Guanine. Guanosine + Orthophosphate <=> Guanine + alpha-D-Ribose 1-phosphate (R02147, EC 2.4.2.1). Catalysed by purine-nucleoside phosphorylase: PNP1 (KLMA_70249).
3. Guanine => Xanthine. Guanine + H2O <=> Xanthine + Ammonia (R01676, EC 3.5.4.3). Catalysed by guanine deaminase: GUD1 (KLMA_50613).
4. Xanthine => Urate. Reaction R02103 or R02107. No gene is listed for this step.

## Further reactions
AMP => IMP. AMP + H2O <=> IMP + Ammonia (R00181, EC 3.5.4.6). Catalysed by AMP deaminase: AMD1 (KLMA_70014).
IMP => Inosine. IMP + H2O <=> Inosine + Orthophosphate (R01126, EC 3.1.3.99, 3.1.3.-). Catalysed by IMP and pyridine-specific 5'-nucleotidase: ISN1 (KLMA_30643).
Inosine <=> Hypoxanthine. Inosine + Orthophosphate <=> Hypoxanthine + alpha-D-Ribose 1-phosphate (R01863, EC 2.4.2.1). Catalysed by purine-nucleoside phosphorylase: PNP1.
D-Ribose 5-phosphate => 5-Phospho-alpha-D-ribose 1-diphosphate. ATP + D-Ribose 5-phosphate <=> AMP + 5-Phospho-alpha-D-ribose 1-diphosphate (R01049, EC 2.7.6.1). Catalysed by ribose-phosphate pyrophosphokinase: PRS5 (KLMA_10176), PRS1 (KLMA_40524), PRS3 (KLMA_60320), PRS4 (KLMA_80361).
1-(5'-Phosphoribosyl)-5-amino-4-imidazolecarboxamide <=> 5-Amino-4-imidazolecarboxyamide. 1-(5'-Phosphoribosyl)-5-amino-4-imidazolecarboxamide + Diphosphate <=> 5-Amino-4-imidazolecarboxyamide + 5-Phospho-alpha-D-ribose 1-diphosphate (R04378, EC 2.4.2.7). Catalysed by adenine phosphoribosyltransferase: APT1 (KLMA_40587).
Adenine => Hypoxanthine. Adenine + H2O <=> Hypoxanthine + Ammonia (R01244, EC 3.5.4.2). Catalysed by adenine deaminase: AAH1 (KLMA_10747).
Hypoxanthine => IMP. IMP + Diphosphate <=> Hypoxanthine + 5-Phospho-alpha-D-ribose 1-diphosphate (R01132, EC 2.4.2.8). Catalysed by hypoxanthine phosphoribosyltransferase: HPT1 (KLMA_10294).
Adenine <=> Deoxyadenosine. Deoxyadenosine + Orthophosphate <=> Adenine + 2-Deoxy-D-ribose 1-phosphate (R02557, EC 2.4.2.1). Catalysed by purine-nucleoside phosphorylase: PNP1.
dAMP <=> dADP. ATP + dAMP <=> ADP + dADP (R01547, EC 2.7.4.3). Catalysed by adenylate kinase: ADK1; adenylate kinase: FAP7.
dAMP <=> Deoxyadenosine. dAMP + H2O <=> Deoxyadenosine + Orthophosphate (R02088, EC 3.1.3.89). Catalysed by 5'-deoxynucleotidase: KLMA_20404.
Deoxyinosine <=> Hypoxanthine. Deoxyinosine + Orthophosphate <=> Hypoxanthine + 2-Deoxy-D-ribose 1-phosphate (R02748, EC 2.4.2.1). Catalysed by purine-nucleoside phosphorylase: PNP1.
AMP <=> Adenine. AMP + Diphosphate <=> Adenine + 5-Phospho-alpha-D-ribose 1-diphosphate (R00190, EC 2.4.2.7). Catalysed by adenine phosphoribosyltransferase: APT1.
Adenosine <=> AMP. ATP + Adenosine <=> ADP + AMP (R00185, EC 2.7.1.20). Catalysed by adenosine kinase: ADO1 (KLMA_60427).
Adenosine <=> Adenine. Adenosine + Orthophosphate <=> Adenine + alpha-D-Ribose 1-phosphate (R01561, EC 2.4.2.1). Catalysed by purine-nucleoside phosphorylase: PNP1.
Xanthine => Xanthosine 5'-phosphate. Xanthosine 5'-phosphate + Diphosphate <=> Xanthine + 5-Phospho-alpha-D-ribose 1-diphosphate (R02142, EC 2.4.2.8). Catalysed by hypoxanthine phosphoribosyltransferase: HPT1.
Xanthosine <=> Xanthine. Xanthosine + Orthophosphate <=> Xanthine + alpha-D-Ribose 1-phosphate (R02297, EC 2.4.2.1). Catalysed by purine-nucleoside phosphorylase: PNP1.
(S)-Ureidoglycolate <=> Urea + Glyoxylate. (S)-Ureidoglycolate <=> Glyoxylate + Urea (R00776, EC 4.3.2.3). Catalysed by ureidoglycolate lyase: DAL3 (KLMA_10818).
ADP => AMP. ADP + H2O <=> AMP + Orthophosphate (R00122, EC 3.6.1.5). Catalysed by Golgi apyrase: YND1 (KLMA_50381).
ADP => P1,P4-Bis(5'-adenosyl)tetraphosphate. ADP + ATP <=> Orthophosphate + P1,P4-Bis(5'-adenosyl)tetraphosphate (R00126, EC 2.7.7.53). Catalysed by sulfate adenylyltransferase (ADP) / ATP adenylyltransferase: APA2 (KLMA_10035).
ATP => ADP. ATP + H2O <=> ADP + Orthophosphate (R00086, EC 3.6.1.5). Catalysed by Golgi apyrase: YND1.
ATP => 3',5'-Cyclic AMP. ATP <=> 3',5'-Cyclic AMP + Diphosphate (R00089, EC 4.6.1.1). Catalysed by adenylate cyclase: CYR1 (KLMA_30227).
3',5'-Cyclic AMP => AMP. 3',5'-Cyclic AMP + H2O <=> AMP (R00191, EC 3.1.4.17). Catalysed by 3',5'-cyclic-nucleotide phosphodiesterase: PDE2 (KLMA_30588), PDE1 (KLMA_60406).
Guanine => GMP. GMP + Diphosphate <=> Guanine + 5-Phospho-alpha-D-ribose 1-diphosphate (R01229, EC 2.4.2.8). Catalysed by hypoxanthine phosphoribosyltransferase: HPT1.
GDP => GMP. GDP + H2O <=> GMP + Orthophosphate (R00328, EC 3.6.1.5). Catalysed by Golgi apyrase: YND1.
dGTP => dGMP. dGTP + H2O <=> dGMP + Diphosphate (R01855, EC 3.6.1.-). Catalysed by XTP/dITP diphosphohydrolase: HAM1 (KLMA_30042).
dGMP <=> Deoxyguanosine. dGMP + H2O <=> Deoxyguanosine + Orthophosphate (R01968, EC 3.1.3.89). Catalysed by 5'-deoxynucleotidase: KLMA_20404.
dGMP <=> dGDP. ATP + dGMP <=> ADP + dGDP (R02090, EC 2.7.4.8). Catalysed by guanylate kinase: GUK1.
N6-Succino-2-amino-2'-deoxyadenylate => dZMP. N6-Succino-2-amino-2'-deoxyadenylate <=> dZMP + Fumarate (R12851, EC 4.3.2.2). Catalysed by adenylosuccinate lyase: ADE13.
dZMP => dZDP. dZMP + ATP <=> dZDP + ADP (R12852, EC 2.7.4.8). Catalysed by guanylate kinase: GUK1.
dZDP => dZTP. dZDP + ATP <=> dZTP + ADP (R12853, EC 2.7.4.6). Catalysed by nucleoside-diphosphate kinase: NDK1.
Deoxyguanosine <=> Guanine. Deoxyguanosine + Orthophosphate <=> Guanine + 2-Deoxy-D-ribose 1-phosphate (R01969, EC 2.4.2.1). Catalysed by purine-nucleoside phosphorylase: PNP1.
GTP => GDP. GTP + H2O <=> GDP + Orthophosphate (R00335, EC 3.6.1.5). Catalysed by Golgi apyrase: YND1.
Guanosine 3'-diphosphate 5'-triphosphate <=> Guanosine 3',5'-bis(diphosphate). Guanosine 3'-diphosphate 5'-triphosphate + H2O <=> Guanosine 3',5'-bis(diphosphate) + Orthophosphate (R03409, EC 3.6.1.11). Catalysed by exopolyphosphatase: PPX1 (KLMA_40488).
GTP => 3',5'-Cyclic GMP. GTP <=> 3',5'-Cyclic GMP + Diphosphate (R00434, EC 4.6.1.1). Catalysed by adenylate cyclase: CYR1.
3',5'-Cyclic GMP => GMP. 3',5'-Cyclic GMP + H2O <=> GMP (R01234, EC 3.1.4.17). Catalysed by 3',5'-cyclic-nucleotide phosphodiesterase: PDE2, PDE1.
ITP => IDP. ITP + H2O <=> IDP + Orthophosphate (R00719, EC 3.6.1.5). Catalysed by Golgi apyrase: YND1.
IDP <=> ITP. ATP + IDP <=> ADP + ITP (R00722, EC 2.7.4.6). Catalysed by nucleoside-diphosphate kinase: NDK1.
ITP => IMP. ITP + H2O <=> IMP + Diphosphate (R00720, EC 3.6.1.66). Catalysed by XTP/dITP diphosphohydrolase: HAM1.
IDP => IMP. IDP + H2O <=> IMP + Orthophosphate (R00961, EC 3.6.1.5). Catalysed by Golgi apyrase: YND1.
ADP-ribose => D-Ribose 5-phosphate. ADP-ribose + H2O <=> AMP + D-Ribose 5-phosphate (R01054, EC 3.6.1.13, 3.6.1.-). Catalysed by ADP-ribose diphosphatase: YSA1 (KLMA_80296).
alpha-D-Ribose 1-phosphate <=> D-Ribose 5-phosphate (R01057, EC 5.4.2.2). Catalysed by phosphoglucomutase: PGM2 (KLMA_30099), PGM3 (KLMA_80051).
XTP => Xanthosine 5'-phosphate. XTP + H2O <=> Xanthosine 5'-phosphate + Diphosphate (R02720, EC 3.6.1.66). Catalysed by XTP/dITP diphosphohydrolase: HAM1.
dIDP <=> dITP. ATP + dIDP <=> ADP + dITP (R03530, EC 2.7.4.6). Catalysed by nucleoside-diphosphate kinase: NDK1.
dITP => 2'-Deoxyinosine 5'-phosphate. dITP + H2O <=> 2'-Deoxyinosine 5'-phosphate + Diphosphate (R03531, EC 3.6.1.66). Catalysed by XTP/dITP diphosphohydrolase: HAM1.
Sulfate => Adenylyl sulfate. ATP + Sulfate <=> Diphosphate + Adenylyl sulfate (R00529, EC 2.7.7.4). Catalysed by sulfate adenylyltransferase: MET3 (KLMA_80061).
Adenylyl sulfate => 3'-Phosphoadenylyl sulfate. ATP + Adenylyl sulfate <=> ADP + 3'-Phosphoadenylyl sulfate (R00509, EC 2.7.1.25). Catalysed by adenylylsulfate kinase: MET14 (KLMA_30070).
Adenylyl sulfate => P1,P4-Bis(5'-adenosyl)tetraphosphate. Adenylyl sulfate + ATP <=> Sulfate + P1,P4-Bis(5'-adenosyl)tetraphosphate (R01618, EC 2.7.7.53). Catalysed by sulfate adenylyltransferase (ADP) / ATP adenylyltransferase: APA2.

This pathway is Purine metabolism - Kluyveromyces marxianus.
KEGG pathway kmx00230
Class: Metabolism > Nucleotide metabolism

## Modules complete in this genome
De novo purine biosynthesis, PRPP + glutamine => IMP (M00048)
Adenine ribonucleotide biosynthesis, IMP => ADP,ATP (M00049)
Guanine ribonucleotide biosynthesis, IMP => GDP,GTP (M00050)
Deoxyribonucleotide biosynthesis, ADP/GDP/CDP/UDP => dATP/dGTP/dCTP/dUTP (M00053)
PRPP biosynthesis, ribose-5P => PRPP (M00005)
